Tetrahydrofolate biosynthesis in Butyricimonas faecihominis

Class: Cofactor biosynthesis. Proteins placed by automatic annotation (unreviewed entries).

Sub-pathway: 2-amino-4-hydroxy-6-hydroxymethyl-7,8-dihydropteridine diphosphate from 7,8-dihydroneopterin triphosphate
Step 3 of 4: dihydroneopterin aldolase (EC 4.1.2.25). Genes: GGR14_002260 (A0A7W6MZ07)
  7,8-dihydroneopterin = 6-hydroxymethyl-7,8-dihydropterin + glycolaldehyde [RHEA:10540]

Sub-pathway: 7,8-dihydrofolate from 2-amino-4-hydroxy-6-hydroxymethyl-7,8-dihydropteridine diphosphate and 4-aminobenzoate
Step 1 of 2: dihydropteroate synthase (EC 2.5.1.15). Genes: GGR14_000589 (A0A7W6HUR6)
  (7,8-dihydropterin-6-yl)methyl diphosphate + 4-aminobenzoate = 7,8-dihydropteroate + diphosphate [RHEA:19949]

Sub-pathway: 5,6,7,8-tetrahydrofolate from 7,8-dihydrofolate
Step 1 of 1: dihydrofolate reductase (EC 1.5.1.3). Genes: GGR14_000930 (A0A7W6HVC3)
  (6S)-5,6,7,8-tetrahydrofolate + NADP(+) = 7,8-dihydrofolate + NADPH + H(+) [RHEA:15009]

Not placed at a step:
Other members. Genes: GGR14_002307 (A0A7W6HWX5)
